Type X secretion system in Massilia putida 6NM-7

Genome GCF_001941825.1 (Betaproteobacteria); 1 of 6 orthologous groups present.

- ChiX, Type X secretion system peptidoglycan hydrolase component ChiX (COG6078): BVG12_RS30190 (WP_075795629.1, 279 aa)
Not found in this genome: ChiW (COG6077), ChiY (COG6079), ChiZ (COG6080), LydA (COG6081), ZliS (COG3926)
